Organism: Achromobacter xylosoxidans A8, genome GCF_000165835.1 (Betaproteobacteria); 17 of 23 orthologous groups of one pathway present.

- AroG1, 3-deoxy-D-arabino-heptulosonate 7-phosphate (DAHP) synthase (COG0722; EC 2.5.1.54): AXYL_RS09485 (WP_013392575.1, 357 aa), AXYL_RS16255 (WP_013393909.1, 377 aa)
- AroB, 3-dehydroquinate synthetase (COG0337; EC 4.2.3.4): AXYL_RS31545 (WP_013396955.1, 358 aa)
- AroQ, 3-dehydroquinate dehydratase (COG0757; EC 4.2.1.10): AXYL_RS03105 (WP_013391376.1, 144 aa), AXYL_RS06355 (WP_013391966.1, 156 aa)
- AroE, Shikimate 5-dehydrogenase (COG0169; EC 1.1.1.25): AXYL_RS03050 (WP_013391365.1, 287 aa), AXYL_RS24030 (WP_013395469.1, 273 aa), AXYL_RS29335 (WP_013396518.1, 272 aa)
- AroK, Shikimate kinase (COG0703; EC 2.7.1.71): AXYL_RS24910 (WP_013395643.1, 302 aa), AXYL_RS31550 (WP_237710064.1, 165 aa)
- AroA, 5-enolpyruvylshikimate-3-phosphate synthase (COG0128; EC 2.5.1.19): AXYL_RS08515 (WP_013392391.1, 440 aa)
- AroC, Chorismate synthase (COG0082; EC 4.2.3.5): AXYL_RS11035 (WP_013392871.1, 356 aa)
- PheA, Chorismate mutase (COG1605; EC 5.4.99.5): AXYL_RS08500 (WP_013392388.1, 361 aa), AXYL_RS20165 (WP_013394705.1, 101 aa), AXYL_RS29180 (WP_013396487.1, 127 aa)
- PheA2, Prephenate dehydratase (COG0077; EC 4.2.1.51): AXYL_RS08500 (WP_013392388.1, 361 aa)
- TyrA, Prephenate dehydrogenase (COG0287; EC 1.3.1.12): AXYL_RS08510 (WP_013392390.1, 300 aa)
- TrpE, Anthranilate/para-aminobenzoate synthases component I (COG0147): AXYL_RS01695 (WP_013391097.1, 506 aa), AXYL_RS04695 (WP_013391678.1, 378 aa)
- PabA, Anthranilate/para-aminobenzoate synthase component II (glutamine amidotransferase) (COG0512): AXYL_RS01690 (WP_013391096.1, 188 aa)
- TrpD, Anthranilate phosphoribosyltransferase glycosyltransferase domain (COG0547; EC 2.4.2.18): AXYL_RS01685 (WP_013391095.1, 343 aa)
- TrpF, Phosphoribosylanthranilate isomerase (COG0135; EC 5.3.1.24): AXYL_RS11130 (WP_013392890.1, 220 aa)
- TrpC, Indole-3-glycerol phosphate synthase (COG0134; EC 4.1.1.48): AXYL_RS01680 (WP_013391094.1, 262 aa)
- TrpA, Tryptophan synthase alpha chain (COG0159; EC 4.2.1.20): AXYL_RS07585 (WP_013392207.1, 287 aa), AXYL_RS26920 (WP_013396041.1, 261 aa)
- TrpB, Tryptophan synthase beta chain (COG0133; EC 4.2.1.20): AXYL_RS07580 (WP_013392206.1, 399 aa), AXYL_RS26925 (WP_013396042.1, 402 aa)
Not found in this genome: AroGA (COG2876), AroG2 (COG3200), AroD (COG0710), AroK2 (COG1685), AroH (COG4401), TrpB2 (COG1350)

Pathway or system: Aromatic amino acid biosynthesis.
